Asparagine biosynthesis in Crinalium epipsammum PCC 9333

Genome GCF_000317495.1 (Cyanobacteriota); 1 of 2 orthologous groups present.

- AsnB, Asparagine synthetase B (glutamine-hydrolyzing) (COG0367; EC 6.3.5.4): CRI9333_RS17080 (WP_015204426.1, 649 aa), CRI9333_RS21055 (WP_015205178.1, 661 aa)
Not found in this genome: AsnA (COG2502)
